L-lysine biosynthesis via DAP pathway in Maribacter arcticus

Class: Amino-acid biosynthesis. Proteins placed by automatic annotation (unreviewed entries).

Sub-pathway: (S)-tetrahydrodipicolinate from L-aspartate
Step 1 of 4: aspartate kinase (EC 2.7.2.4). Genes: SAMN05660866_01387 (A0A1T5B4R0)
  L-aspartate + ATP = 4-phospho-L-aspartate + ADP [RHEA:23776]
Step 1 of 4: aspartate kinase (EC 2.7.2.4); homoserine dehydrogenase (EC 1.1.1.3). Genes: SAMN05660866_02208 (A0A1T5CDR3), SAMN05660866_02917 (A0A1T5DGX8)
  L-aspartate + ATP = 4-phospho-L-aspartate + ADP [RHEA:23776]
  L-homoserine + NADP(+) = L-aspartate 4-semialdehyde + NADPH + H(+) [RHEA:15761]
  L-homoserine + NAD(+) = L-aspartate 4-semialdehyde + NADH + H(+) [RHEA:15757]
Step 2 of 4: aspartate-semialdehyde dehydrogenase (EC 1.2.1.11). Genes: asd (SAMN05660866_00933, A0A1T5AGC6)
  L-aspartate 4-semialdehyde + phosphate + NADP(+) = 4-phospho-L-aspartate + NADPH + H(+) [RHEA:24284]
Step 3 of 4: 4-hydroxy-tetrahydrodipicolinate synthase (EC 4.3.3.7). Genes: dapA (SAMN05660866_03187, A0A1T5DWL7)
  L-aspartate 4-semialdehyde + pyruvate = (2S,4S)-4-hydroxy-2,3,4,5-tetrahydrodipicolinate + H2O + H(+) [RHEA:34171]
Step 4 of 4: 4-hydroxy-tetrahydrodipicolinate reductase (EC 1.17.1.8). Genes: dapB (SAMN05660866_01706, A0A1T5BKP8)
  (S)-2,3,4,5-tetrahydrodipicolinate + NADP(+) + H2O = (2S,4S)-4-hydroxy-2,3,4,5-tetrahydrodipicolinate + NADPH + H(+) [RHEA:35331]
  (S)-2,3,4,5-tetrahydrodipicolinate + NAD(+) + H2O = (2S,4S)-4-hydroxy-2,3,4,5-tetrahydrodipicolinate + NADH + H(+) [RHEA:35323]

Sub-pathway: DL-2,6-diaminopimelate from LL-2,6-diaminopimelate
Step 1 of 1: diaminopimelate epimerase (EC 5.1.1.7). Genes: dapF (SAMN05660866_03347, A0A1T5E735)
  (2S,6S)-2,6-diaminopimelate = meso-2,6-diaminopimelate [RHEA:15393]

Sub-pathway: L-lysine from DL-2,6-diaminopimelate
Step 1 of 1: diaminopimelate decarboxylase (EC 4.1.1.20). Genes: lysA (SAMN05660866_00414, A0A1T4ZX12)
  meso-2,6-diaminopimelate + H(+) = L-lysine + CO2 [RHEA:15101]
